Organism: Physcomitrium patens
Source: MapMan bin assignment (PLAZA 5.0)

Genes assigned to this bin (2):
- LOC112284012 (O-fucosyltransferase 38)
- LOC112286606 (rhamnogalacturonan I rhamnosyltransferase 1)

MapMan bin: Cell wall organisation > pectin > rhamnogalacturonan I > biosynthesis > rhamnosyltransferase
Identifier: 21.3.2.1.1
Parent bin: Cell wall organisation > pectin > rhamnogalacturonan I > biosynthesis
